A KEGG organism pathway
Organism: Clupea harengus (Atlantic herring) (Eukaryotes > Animals > Fishes > other Teleostei)
Genes are placed on KEGG's reference pathway by orthology. The organism may not use every step.

[Reaction sequence 1]
Step 1: L-Glutamate => 4-Aminobutanoate. L-Glutamate <=> 4-Aminobutanoate + CO2 (R00261, EC 4.1.1.15). Catalysed by glutamate decarboxylase: gad1a (105903012), gad2 (105889318), gad1b (105911763), 122130693, gad3 (105900485).
Step 2: 4-Aminobutanoate <=> Succinate semialdehyde. 4-Aminobutanoate + 2-Oxoglutarate <=> Succinate semialdehyde + L-Glutamate (R01648, EC 2.6.1.19). Catalysed by 4-aminobutyrate aminotransferase / (S)-3-amino-2-methylpropionate transaminase: abat (105899982), 105900204.
Step 3: Succinate semialdehyde => Succinate. Succinate semialdehyde + NAD+ + H2O <=> Succinate + NADH + H+ (R00713, EC 1.2.1.24). Catalysed by succinate-semialdehyde dehydrogenase: aldh5a1 (105896177).

[Reaction sequence 2 (genes listed for only part of it)]
Step 1: Acetyl-CoA <=> Acetoacetyl-CoA. 2 Acetyl-CoA <=> CoA + Acetoacetyl-CoA (R00238, EC 2.3.1.9). Catalysed by acetyl-CoA C-acetyltransferase: acat1 (105905457), acat2 (105891546).
Step 2: Acetoacetyl-CoA + Acetyl-CoA => (S)-3-Hydroxy-3-methylglutaryl-CoA. (S)-3-Hydroxy-3-methylglutaryl-CoA + CoA <=> Acetyl-CoA + H2O + Acetoacetyl-CoA (R01978, EC 2.3.3.10). Catalysed by hydroxymethylglutaryl-CoA synthase: hmgcs1 (105894641).
Step 3: (S)-3-Hydroxy-3-methylglutaryl-CoA => Acetoacetate + Acetyl-CoA. (S)-3-Hydroxy-3-methylglutaryl-CoA <=> Acetyl-CoA + Acetoacetate (R01360, EC 4.1.3.4). Catalysed by hydroxymethylglutaryl-CoA lyase: hmgcl (105897249), hmgcll1 (105911534).
Step 4: Acetoacetate <=> (R)-3-Hydroxybutanoate. (R)-3-Hydroxybutanoate + NAD+ <=> Acetoacetate + NADH + H+ (R01361, EC 1.1.1.30). Catalysed by 3-hydroxybutyrate dehydrogenase: bdh1 (105897256).
Step 5: From the product of step 3: Acetoacetate => Acetone. Reaction R01366. No gene is listed for this step.

[Further reactions]
  Acetoacetate <=> Acetoacetyl-CoA. Succinyl-CoA + Acetoacetate <=> Succinate + Acetoacetyl-CoA (R00410, EC 2.8.3.5). Catalysed by 3-oxoacid CoA-transferase: 105913035, oxct1a (105894181).
  Acetoacetate => Acetoacetyl-CoA. ATP + Acetoacetate + CoA <=> AMP + Diphosphate + Acetoacetyl-CoA (R01357, EC 6.2.1.16). Catalysed by acetoacetyl-CoA synthetase: aacs (105889938).
  Butanoyl-CoA => Crotonoyl-CoA. Butanoyl-CoA + FAD <=> FADH2 + Crotonoyl-CoA (R01175, EC 1.3.8.1). Catalysed by butyryl-CoA dehydrogenase: acads (105891021).
  Butanoic acid => Butanoyl-CoA. ATP + Butanoic acid + CoA <=> AMP + Diphosphate + Butanoyl-CoA (R01176, EC 6.2.1.2). Catalysed by medium-chain acyl-CoA synthetase: acsm3 (105906936).
  Crotonoyl-CoA <=> (S)-3-Hydroxybutanoyl-CoA. (S)-3-Hydroxybutanoyl-CoA <=> Crotonoyl-CoA + H2O (R03026, EC 4.2.1.17). Catalysed by enoyl-CoA hydratase: echs1 (105912325); enoyl-CoA hydratase / 3-hydroxyacyl-CoA dehydrogenase / 3,2-trans-enoyl-CoA isomerase: ehhadh (105908680); enoyl-CoA hydratase / long-chain 3-hydroxyacyl-CoA dehydrogenase: hadhaa (105907306), hadhab (105898013).
  (S)-3-Hydroxybutanoyl-CoA <=> Acetoacetyl-CoA. (S)-3-Hydroxybutanoyl-CoA + NAD+ <=> Acetoacetyl-CoA + NADH + H+ (R01975, EC 1.1.1.35). Catalysed by 3-hydroxyacyl-CoA dehydrogenase: hadh (122130980); enoyl-CoA hydratase / 3-hydroxyacyl-CoA dehydrogenase / 3,2-trans-enoyl-CoA isomerase: ehhadh.
  2-Oxoglutarate => 2-Hydroxyglutarate. 2-Hydroxyglutarate + FAD <=> 2-Oxoglutarate + FADH2 (R03534, EC 1.1.99.2). Catalysed by 2-hydroxyglutarate dehydrogenase: l2hgdh (105890985).

[Compounds on the reference map, across all species]
Pyruvate; Acetyl-CoA; L-Glutamate; 2-Oxoglutarate; Succinate; Succinyl-CoA; Fumarate; Methanol; Butanoyl-CoA; Acetoacetate; Acetone; Succinate semialdehyde; Butanoic acid; Acetoacetyl-CoA; 4-Aminobutanoate; (S)-3-Hydroxy-3-methylglutaryl-CoA; (R)-Malate; Diacetyl; (R)-Acetoin; Crotonoyl-CoA; 4-Hydroxybutanoic acid; (R)-3-Hydroxybutanoate; (S)-3-Hydroxybutanoyl-CoA; Maleic acid; Butanal; (S)-Acetoin; Propan-2-ol; Vinylacetyl-CoA; Glutaconyl-1-CoA; Butanoylphosphate; 2-Hydroxyglutarate; (R,R)-Butane-2,3-diol; (S,S)-Butane-2,3-diol; 2-Hydroxyglutaryl-CoA; (R)-3-Hydroxybutanoyl-CoA; (R)-3-((R)-3-Hydroxybutanoyloxy)butanoate; (S)-2-Acetolactate; 1-Butanol; Poly-beta-hydroxybutyrate; 3-Butynoate; 3-Butyn-1-al; 3-Butyn-1-ol; 4-Hydroxybutyryl-CoA; Methyl acetate; meso-2,3-Butanediol; Propane; Butane

This pathway is Butanoate metabolism - Clupea harengus (Atlantic herring).
KEGG pathway char00650
Class: Metabolism > Carbohydrate metabolism

[Modules complete in this genome]
  GABA (gamma-Aminobutyrate) shunt (M00027)

[Related pathways]
  Glycolysis / Gluconeogenesis; Citrate cycle (TCA cycle); Alanine, aspartate and glutamate metabolism; Arginine and proline metabolism; Pyruvate metabolism; Vitamin B6 metabolism
